Mycobactin biosynthesis in Actinacidiphila guanduensis

Class: Siderophore biosynthesis. Proteins placed by automatic annotation (unreviewed entries).

Other members. Genes: SAMN05216259_107145 (A0A1H0GJ49), SAMN05216259_11238 (A0A1H0M255)
